Organism: Candidatus Bipolaricaulis sibiricus, genome GCA_004102645.1 (Other_Bacteria); 5 of 12 orthologous groups of one pathway present.

- ArgA, N-acetylglutamate synthase (COG1246; EC 2.3.1.1): BIP78_1578 (QAA77344.1, 176 aa)
  L-glutamate + acetyl-CoA = N-acetyl-L-glutamate + CoA + H(+)
- ArgD, Acetylornithine aminotransferase (COG0160; EC 2.6.1.11): BIP78_1213 (QAA76979.1, 440 aa)
  N(2)-acetyl-L-ornithine + 2-oxoglutarate = N-acetyl-L-glutamate 5-semialdehyde + L-glutamate
- ArgE, Acetylornithine deacetylase (COG0624; EC 3.5.1.16): BIP78_0010 (QAA75778.1, 390 aa), BIP78_0327 (QAA76093.1, 484 aa), BIP78_1230 (QAA76996.1, 395 aa)
  N(2)-acetyl-L-ornithine + H2O = L-ornithine + acetate
- ArgF, Ornithine carbamoyltransferase (COG0078; EC 2.1.3.3): BIP78_0877 (QAA76643.1, 304 aa), BIP78_0906 (QAA76672.1, 343 aa), BIP78_0907 (QAA76673.1, 341 aa)
  carbamoyl phosphate + L-ornithine = L-citrulline + phosphate + H(+)
- ArgH, Argininosuccinate lyase (COG0165; EC 4.3.2.1): BIP78_1188 (QAA76954.1, 478 aa)
  2-(N(omega)-L-arginino)succinate = fumarate + L-arginine
Not found in this genome: ArgJ (COG1364), ArgB (COG0548), ArgC (COG0002), ArgD (COG4992), CarA (COG0505), CarB (COG0458), ArgG (COG0137)

Pathway or system: Arginine biosynthesis.
